Chromatin organisation > DNA methylation > RNA-directed DNA methylation (RdDM) pathway > RNA polymerase-IV-positioning factor (SHH)
Lotus japonicus, MapMan bin assignment (MapMan store resource 543)

Identifier: 12.5.1.6
Parent bin: Chromatin organisation > DNA methylation > RNA-directed DNA methylation (RdDM) pathway

Genes assigned to this bin (11):
- lotjagi1g1v0126100_lc
- lotjagi1g1v0126200_lc
- lotjagi1g1v0126400_lc
- lotjagi1g1v0126600_lc
- lotjagi1g1v0408600
- lotjagi3g1v0044200
- lotjagi3g1v0044300
- lotjagi3g1v0183600_lc
- lotjagi3g1v0370500_lc
- lotjagi3g1v0370700_lc
- lotjagi6g1v0038600
